AGORA2 Lactobacillus salivarius ERR2221323: Purine synthesis
Organism: Lactobacillus salivarius ERR2221323
11 reactions and 13 genes.
Reactions are grouped by the subsystem they have in other AGORA2 strains.

reaction | equation | compartment | EC | gene rule | PMID
ADSL1r: adenylsuccinate lyase | N6-(1,2-Dicarboxyethyl)-AMP <-> AMP + Fumarate | cytoplasm | 4.3.2.2 | ERR2221323.contigs.RAST.CDS.1244 | -
ADSL2r: adenylosuccinate lyase | (S)-2-[5-Amino-1-(5-phospho-D-ribosyl)imidazole-4-carboxamido]succinate <-> 5-Amino-1-(5-Phospho-D-ribosyl)imidazole-4-carboxamide + Fumarate | cytoplasm | 4.3.2.2 | ERR2221323.contigs.RAST.CDS.1244 | -
AICART: Phosphoribosylaminoimidazolecarboxamide Formyltransferase | 10-Formyltetrahydrofolate + 5-Amino-1-(5-Phospho-D-ribosyl)imidazole-4-carboxamide <-> 5-Formamido-1-(5-phospho-D-ribosyl)imidazole-4-carboxamide + 5,6,7,8-Tetrahydrofolate | cytoplasm | 2.1.2.3 | ERR2221323.contigs.RAST.CDS.1768 and ERR2221323.contigs.RAST.CDS.1768 | -
IMPC: IMP Cyclohydrolase | H2O + IMP <-> 5-Formamido-1-(5-phospho-D-ribosyl)imidazole-4-carboxamide | cytoplasm | 2.1.2.3, 3.5.4.10 | ERR2221323.contigs.RAST.CDS.1768 and ERR2221323.contigs.RAST.CDS.1768 | -
GLUPRT: Glutamine Phosphoribosyldiphosphate Amidotransferase | L-glutamine + H2O + 5-Phospho-alpha-D-ribose 1-diphosphate -> L-glutamate + Diphosphate + 5-Phospho-beta-D-ribosylamine | cytoplasm | 2.4.2.14 | ERR2221323.contigs.RAST.CDS.1765 | -
PRAGS: phosphoribosylglycinamide synthetase | ATP + Glycine + 5-Phospho-beta-D-ribosylamine -> ADP + N1-(5-Phospho-D-ribosyl)glycinamide + H+ + phosphate | cytoplasm | 6.3.4.13 | ERR2221323.contigs.RAST.CDS.1769 | -
GARFTi: phosphoribosylglycinamide formyltransferase, irreversible | 10-Formyltetrahydrofolate + N1-(5-Phospho-D-ribosyl)glycinamide -> N2-Formyl-N1-(5-phospho-D-ribosyl)glycinamide + H+ + 5,6,7,8-Tetrahydrofolate | cytoplasm | 2.1.2.2 | ERR2221323.contigs.RAST.CDS.1767 | -
PRFGS: Phosphoribosylformylglycinamidine Synthase | ATP + N2-Formyl-N1-(5-phospho-D-ribosyl)glycinamide + L-glutamine + H2O -> ADP + 2-(Formamido)-N1-(5-phospho-D-ribosyl)acetamidine + L-glutamate + H+ + phosphate | cytoplasm | 6.3.5.3 | ERR2221323.contigs.RAST.CDS.1763 and ERR2221323.contigs.RAST.CDS.1764 and ERR2221323.contigs.RAST.CDS.1762 | -
PRAIS: phosphoribosylaminoimidazole synthase | ATP + 2-(Formamido)-N1-(5-phospho-D-ribosyl)acetamidine -> ADP + 5-amino-1-(5-phospho-D-ribosyl)imidazole + 2 H+ + phosphate | cytoplasm | 6.3.3.1 | ERR2221323.contigs.RAST.CDS.1766 | -
AIRC4: Phosphoribosylaminoimidazole carboxylase | 5-amino-1-(5-phospho-D-ribosyl)imidazole + ATP + Bicarbonate -> 5-amino-1-(5-phospho-D-ribosyl)imidazole-4-carboxylate + ADP + H+ + phosphate | cytoplasm | 4.1.1.21 | ERR2221323.contigs.RAST.CDS.1246 and (ERR2221323.contigs.RAST.CDS.1245 or ERR2221323.contigs.RAST.CDS.157) | -
PRASCSi: phosphoribosylaminoimidazolesuccinocarboxamide synthase | 5-amino-1-(5-phospho-D-ribosyl)imidazole-4-carboxylate + L-aspartate + ATP -> (S)-2-[5-Amino-1-(5-phospho-D-ribosyl)imidazole-4-carboxamido]succinate + ADP + H+ + phosphate | cytoplasm | 6.3.2.6 | ERR2221323.contigs.RAST.CDS.1761 | -

Genes: ERR2221323.contigs.RAST.CDS.1244, ERR2221323.contigs.RAST.CDS.1768, ERR2221323.contigs.RAST.CDS.1246, ERR2221323.contigs.RAST.CDS.1245, ERR2221323.contigs.RAST.CDS.157, ERR2221323.contigs.RAST.CDS.1767, ERR2221323.contigs.RAST.CDS.1765, ERR2221323.contigs.RAST.CDS.1769, ERR2221323.contigs.RAST.CDS.1766, ERR2221323.contigs.RAST.CDS.1761, ERR2221323.contigs.RAST.CDS.1763, ERR2221323.contigs.RAST.CDS.1764, ERR2221323.contigs.RAST.CDS.1762